Pathway: Fatty acid degradation - Altererythrobacter epoxidivorans
KEGG pathway aep00071
Organism: Altererythrobacter epoxidivorans (Prokaryotes > Bacteria > Alphaproteobacteria > Altererythrobacter)
Genes are placed on KEGG's reference pathway by orthology. The organism may not use every step.
Class: Metabolism > Lipid metabolism

## beta-Oxidation (module M00087, complete in this genome)
Step 1: Palmitoyl-CoA => trans-Hexadec-2-enoyl-CoA. Palmitoyl-CoA + FAD <=> trans-Hexadec-2-enoyl-CoA + FADH2 (R01279, EC 1.3.8.7, 1.3.8.8). Catalysed by acyl-CoA dehydrogenase: AMC99_00142, AMC99_00154, AMC99_00422, AMC99_00485, AMC99_00504, AMC99_01212, AMC99_01718, AMC99_01941, AMC99_02095; long-chain-acyl-CoA dehydrogenase: AMC99_02177.
Step 2: trans-Hexadec-2-enoyl-CoA <=> (S)-3-Hydroxyhexadecanoyl-CoA. (S)-3-Hydroxyhexadecanoyl-CoA <=> trans-Hexadec-2-enoyl-CoA + H2O (R04738, EC 4.2.1.17). Catalysed by enoyl-CoA hydratase: AMC99_00342; enoyl-CoA hydratase: AMC99_00749.
Step 3: (S)-3-Hydroxyhexadecanoyl-CoA <=> 3-Oxopalmitoyl-CoA. (S)-3-Hydroxyhexadecanoyl-CoA + NAD+ <=> 3-Oxopalmitoyl-CoA + NADH + H+ (R04737, EC 1.1.1.35). Catalysed by 3-hydroxyacyl-CoA dehydrogenase: AMC99_00476.
Step 4: 3-Oxopalmitoyl-CoA <=> Tetradecanoyl-CoA + Acetyl-CoA. Tetradecanoyl-CoA + Acetyl-CoA <=> CoA + 3-Oxopalmitoyl-CoA (R03991, EC 2.3.1.16). Catalysed by acetyl-CoA acyltransferase: AMC99_00478, AMC99_01936, AMC99_02372.
Step 5: Tetradecanoyl-CoA => trans-Tetradec-2-enoyl-CoA. Tetradecanoyl-CoA + FAD <=> trans-Tetradec-2-enoyl-CoA + FADH2 (R03990, EC 1.3.8.7, 1.3.8.8). Catalysed by acyl-CoA dehydrogenase: AMC99_00142, AMC99_00154, AMC99_00422, AMC99_00485, AMC99_00504, AMC99_01212, AMC99_01718, AMC99_01941, AMC99_02095; long-chain-acyl-CoA dehydrogenase: AMC99_02177.
Step 6: trans-Tetradec-2-enoyl-CoA <=> (S)-3-Hydroxytetradecanoyl-CoA. (S)-3-Hydroxytetradecanoyl-CoA <=> trans-Tetradec-2-enoyl-CoA + H2O (R04740, EC 4.2.1.17). Catalysed by enoyl-CoA hydratase: AMC99_00342; enoyl-CoA hydratase: AMC99_00749.
Step 7: (S)-3-Hydroxytetradecanoyl-CoA <=> 3-Oxotetradecanoyl-CoA. (S)-3-Hydroxytetradecanoyl-CoA + NAD+ <=> 3-Oxotetradecanoyl-CoA + NADH (R04739, EC 1.1.1.35). Catalysed by 3-hydroxyacyl-CoA dehydrogenase: AMC99_00476.
Step 8: 3-Oxotetradecanoyl-CoA <=> Lauroyl-CoA + Acetyl-CoA. Lauroyl-CoA + Acetyl-CoA <=> CoA + 3-Oxotetradecanoyl-CoA (R03858, EC 2.3.1.16). Catalysed by acetyl-CoA acyltransferase: AMC99_00478, AMC99_01936, AMC99_02372.
Step 9: Lauroyl-CoA => 2-trans-Dodecenoyl-CoA. Lauroyl-CoA + FAD <=> 2-trans-Dodecenoyl-CoA + FADH2 (R03857, EC 1.3.8.7, 1.3.8.8). Catalysed by acyl-CoA dehydrogenase: AMC99_00142, AMC99_00154, AMC99_00422, AMC99_00485, AMC99_00504, AMC99_01212, AMC99_01718, AMC99_01941, AMC99_02095; long-chain-acyl-CoA dehydrogenase: AMC99_02177.
Step 10: 2-trans-Dodecenoyl-CoA <=> (S)-3-Hydroxydodecanoyl-CoA. (S)-3-Hydroxydodecanoyl-CoA <=> 2-trans-Dodecenoyl-CoA + H2O (R04170, EC 4.2.1.17). Catalysed by enoyl-CoA hydratase: AMC99_00342; enoyl-CoA hydratase: AMC99_00749.
Step 11: (S)-3-Hydroxydodecanoyl-CoA <=> 3-Oxododecanoyl-CoA. (S)-3-Hydroxydodecanoyl-CoA + NAD+ <=> 3-Oxododecanoyl-CoA + NADH + H+ (R04741, EC 1.1.1.35). Catalysed by 3-hydroxyacyl-CoA dehydrogenase: AMC99_00476.
Step 12: 3-Oxododecanoyl-CoA <=> Decanoyl-CoA + Acetyl-CoA. Decanoyl-CoA + Acetyl-CoA <=> CoA + 3-Oxododecanoyl-CoA (R04742, EC 2.3.1.16). Catalysed by acetyl-CoA acyltransferase: AMC99_00478, AMC99_01936, AMC99_02372.
Step 13: Decanoyl-CoA => trans-Dec-2-enoyl-CoA. Decanoyl-CoA + FAD <=> trans-Dec-2-enoyl-CoA + FADH2 (R04754, EC 1.3.8.7, 1.3.8.8). Catalysed by acyl-CoA dehydrogenase: AMC99_00142, AMC99_00154, AMC99_00422, AMC99_00485, AMC99_00504, AMC99_01212, AMC99_01718, AMC99_01941, AMC99_02095; long-chain-acyl-CoA dehydrogenase: AMC99_02177.
Step 14: trans-Dec-2-enoyl-CoA <=> (S)-Hydroxydecanoyl-CoA. (S)-Hydroxydecanoyl-CoA <=> trans-Dec-2-enoyl-CoA + H2O (R04744, EC 4.2.1.17). Catalysed by enoyl-CoA hydratase: AMC99_00342; enoyl-CoA hydratase: AMC99_00749.
Step 15: (S)-Hydroxydecanoyl-CoA <=> 3-Oxodecanoyl-CoA. (S)-Hydroxydecanoyl-CoA + NAD+ <=> 3-Oxodecanoyl-CoA + NADH + H+ (R04743, EC 1.1.1.35). Catalysed by 3-hydroxyacyl-CoA dehydrogenase: AMC99_00476.
Step 16: 3-Oxodecanoyl-CoA <=> Octanoyl-CoA + Acetyl-CoA. Octanoyl-CoA + Acetyl-CoA <=> CoA + 3-Oxodecanoyl-CoA (R03778, EC 2.3.1.16). Catalysed by acetyl-CoA acyltransferase: AMC99_00478, AMC99_01936, AMC99_02372.
Step 17: Octanoyl-CoA => trans-Oct-2-enoyl-CoA. Octanoyl-CoA + FAD <=> trans-Oct-2-enoyl-CoA + FADH2 (R03777, EC 1.3.8.7, 1.3.8.8). Catalysed by acyl-CoA dehydrogenase: AMC99_00142, AMC99_00154, AMC99_00422, AMC99_00485, AMC99_00504, AMC99_01212, AMC99_01718, AMC99_01941, AMC99_02095; long-chain-acyl-CoA dehydrogenase: AMC99_02177.
Step 18: trans-Oct-2-enoyl-CoA <=> (S)-3-Hydroxyoctanoyl-CoA. (S)-3-Hydroxyoctanoyl-CoA <=> trans-Oct-2-enoyl-CoA + H2O (R04746, EC 4.2.1.17). Catalysed by enoyl-CoA hydratase: AMC99_00342; enoyl-CoA hydratase: AMC99_00749.
Step 19: (S)-3-Hydroxyoctanoyl-CoA <=> 3-Oxooctanoyl-CoA. (S)-3-Hydroxyoctanoyl-CoA + NAD+ <=> 3-Oxooctanoyl-CoA + NADH + H+ (R04745, EC 1.1.1.35). Catalysed by 3-hydroxyacyl-CoA dehydrogenase: AMC99_00476.
Step 20: 3-Oxooctanoyl-CoA <=> Hexanoyl-CoA + Acetyl-CoA. Hexanoyl-CoA + Acetyl-CoA <=> CoA + 3-Oxooctanoyl-CoA (R04747, EC 2.3.1.16). Catalysed by acetyl-CoA acyltransferase: AMC99_00478, AMC99_01936, AMC99_02372.
Step 21: Hexanoyl-CoA => trans-Hex-2-enoyl-CoA. Hexanoyl-CoA + FAD <=> trans-Hex-2-enoyl-CoA + FADH2 (R04751, EC 1.3.8.7, 1.3.8.8). Catalysed by acyl-CoA dehydrogenase: AMC99_00142, AMC99_00154, AMC99_00422, AMC99_00485, AMC99_00504, AMC99_01212, AMC99_01718, AMC99_01941, AMC99_02095; long-chain-acyl-CoA dehydrogenase: AMC99_02177.
Step 22: trans-Hex-2-enoyl-CoA <=> (S)-Hydroxyhexanoyl-CoA. (S)-Hydroxyhexanoyl-CoA <=> trans-Hex-2-enoyl-CoA + H2O (R04749, EC 4.2.1.17). Catalysed by enoyl-CoA hydratase: AMC99_00342.
Step 23: (S)-Hydroxyhexanoyl-CoA <=> 3-Oxohexanoyl-CoA. (S)-Hydroxyhexanoyl-CoA + NAD+ <=> 3-Oxohexanoyl-CoA + NADH + H+ (R04748, EC 1.1.1.35). Catalysed by 3-hydroxyacyl-CoA dehydrogenase: AMC99_00476.
Step 24: 3-Oxohexanoyl-CoA <=> Butanoyl-CoA + Acetyl-CoA. Acetyl-CoA + Butanoyl-CoA <=> CoA + 3-Oxohexanoyl-CoA (R01177, EC 2.3.1.16, 2.3.1.9). Catalysed by acetyl-CoA C-acetyltransferase: AMC99_01263, AMC99_02174, AMC99_02175, AMC99_02360, AMC99_00478, AMC99_01936, AMC99_02372.
Step 25: Butanoyl-CoA => Crotonoyl-CoA. Butanoyl-CoA + FAD <=> FADH2 + Crotonoyl-CoA (R01175, EC 1.3.8.7). Catalysed by acyl-CoA dehydrogenase: AMC99_00142, AMC99_00154, AMC99_00422, AMC99_00485, AMC99_00504, AMC99_01212, AMC99_01718, AMC99_01941, AMC99_02095.
Step 26: Crotonoyl-CoA <=> (S)-3-Hydroxybutanoyl-CoA. (S)-3-Hydroxybutanoyl-CoA <=> Crotonoyl-CoA + H2O (R03026, EC 4.2.1.17). Catalysed by enoyl-CoA hydratase: AMC99_00342; enoyl-CoA hydratase: AMC99_00749.
Step 27: (S)-3-Hydroxybutanoyl-CoA <=> Acetoacetyl-CoA. (S)-3-Hydroxybutanoyl-CoA + NAD+ <=> Acetoacetyl-CoA + NADH + H+ (R01975, EC 1.1.1.35). Catalysed by 3-hydroxyacyl-CoA dehydrogenase: AMC99_00476.
Step 28: Acetoacetyl-CoA <=> Acetyl-CoA. 2 Acetyl-CoA <=> CoA + Acetoacetyl-CoA (R00238, EC 2.3.1.16, 2.3.1.9). Catalysed by acetyl-CoA C-acetyltransferase: AMC99_01263, AMC99_02174, AMC99_02175, AMC99_02360, AMC99_00478, AMC99_01936, AMC99_02372.

## Further reactions
  Hexadecanoic acid <=> Palmitoyl-CoA. ATP + Hexadecanoic acid + CoA <=> AMP + Palmitoyl-CoA + Diphosphate (R01280, EC 6.2.1.3). Catalysed by long-chain-fatty-acid---CoA ligase: AMC99_02506, AMC99_02584.
  Glutaryl-CoA => Crotonoyl-CoA. Glutaryl-CoA + FAD <=> FADH2 + Crotonoyl-CoA + CO2 (R02487, EC 1.3.8.6). Catalysed by glutaryl-CoA dehydrogenase: AMC99_00807.
  Primary alcohol <=> Aldehyde. Primary alcohol + NAD+ <=> Aldehyde + NADH + H+ (R00623, EC 1.1.1.1). Catalysed by S-(hydroxymethyl)glutathione dehydrogenase / alcohol dehydrogenase: AMC99_00421, AMC99_00802.
  Oxidized rubredoxin => Reduced rubredoxin. 2 Reduced rubredoxin + NAD+ + H+ <=> 2 Oxidized rubredoxin + NADH (R02000, EC 1.18.1.3). Catalysed by 3-phenylpropionate/trans-cinnamate dioxygenase ferredoxin reductase component: AMC99_02420.

## Compounds on the reference map, across all species
CoA; Acetyl-CoA; Aldehyde; Butanoyl-CoA; Palmitoyl-CoA; Fatty acid; Primary alcohol; Acyl-carrier protein; Hexadecanoic acid; Acetoacetyl-CoA; Reduced rubredoxin; Oxidized rubredoxin; Glutarate; Hexadecanal; Glutaryl-CoA; Long-chain fatty acid; 1-Hexadecanol; Crotonoyl-CoA; (S)-3-Hydroxybutanoyl-CoA; Alkane; Lauroyl-CoA; Octanoyl-CoA; Tetradecanoyl-CoA; L-Palmitoylcarnitine; 2-trans-Dodecenoyl-CoA; omega-Hydroxy fatty acid; (R)-3-Hydroxybutanoyl-CoA; alpha-Hydroxy fatty acid; (S)-3-Hydroxyhexadecanoyl-CoA; 3-Oxopalmitoyl-CoA; (S)-3-Hydroxytetradecanoyl-CoA; 3-Oxotetradecanoyl-CoA; (S)-3-Hydroxydodecanoyl-CoA; 3-Oxododecanoyl-CoA; (S)-Hydroxydecanoyl-CoA; 3-Oxodecanoyl-CoA; (S)-3-Hydroxyoctanoyl-CoA; 3-Oxooctanoyl-CoA; (S)-Hydroxyhexanoyl-CoA; 3-Oxohexanoyl-CoA; Hexanoyl-CoA; trans-Hex-2-enoyl-CoA; trans-Hexadec-2-enoyl-CoA; trans-Tetradec-2-enoyl-CoA; Decanoyl-CoA; trans-Dec-2-enoyl-CoA; trans-Oct-2-enoyl-CoA; trans,cis-Lauro-2,6-dienoyl-CoA; cis,cis-3,6-Dodecadienoyl-CoA; Long-chain acyl-[acyl-carrier protein]

## Modules complete in this genome
  beta-Oxidation, acyl-CoA synthesis (M00086)
  beta-Oxidation (M00087)

## Related pathways
  Citrate cycle (TCA cycle); Fatty acid biosynthesis; Glycerolipid metabolism; Glyoxylate and dicarboxylate metabolism; Butanoate metabolism
